Organism: Tarenaya hassleriana
Source: MapMan bin assignment (PLAZA 5.0)

Genes assigned to this bin (2):
- THA.LOC104814604
- THA.LOC104820028

MapMan bin: Chromatin organisation > post-translational histone modification > histone arginine methylation > histone methylase (PRMT1)
Identifier: 12.3.4.1
Parent bin: Chromatin organisation > post-translational histone modification > histone arginine methylation
